MapMan bin: Photosynthesis > photophosphorylation > photosystem II > PS-II complex > component PsbX
Species: Saccharum spontaneum
Database: MapMan bin assignment (PLAZA 5.0)
Identifier: 1.1.1.2.12
Parent bin: Photosynthesis > photophosphorylation > photosystem II > PS-II complex

Genes assigned to this bin (3):
- Sspon.02G0001200-1A
- Sspon.02G0001200-1P
- Sspon.02G0001200-2D
